MapMan bin: Enzyme classification > EC_3 hydrolases > EC_3.6 hydrolase acting on acid anhydride
Species: Triticum dicoccoides
Database: MapMan bin assignment (PLAZA 5.0)
Identifier: 50.3.6
Parent bin: Enzyme classification > EC_3 hydrolases

Genes assigned to this bin (57):
- TRIDC7AG066280
- TRIDC4AG018220
- TRIDC4BG060740
- TRIDC3BG005400
- LOC119330966 (nudix hydrolase 19, chloroplastic)
- TRIDC5AG024310
- LOC119285580 (probable apyrase 1)
- LOC119328027 (probable apyrase 3)
- TRIDC7BG000730
- TRIDC2BG014840
- LOC119302975 (manganese-dependent ADP-ribose/CDP-alcohol diphosphatase)
- TRIDC7BG059780
- TRIDC4BG011390
- TRIDC2BG002150
- LOC119364015 (dCTP pyrophosphatase 1-like)
- LOC119352725 (probable apyrase 3)
- TRIDC2BG050020
- LOC119277035 (katanin p60 ATPase-containing subunit A-like 2)
- LOC119302974 (manganese-dependent ADP-ribose/CDP-alcohol diphosphatase-like)
- LOC119340739 (manganese-dependent ADP-ribose/CDP-alcohol diphosphatase-like)
- LOC119311651 (manganese-dependent ADP-ribose/CDP-alcohol diphosphatase-like)
- TRIDC2AG012070
- TRIDC4AG020780
- TRIDC1AG021810
- TRIDC6BG053950
- LOC119355865 (dCTP pyrophosphatase 1-like)
- LOC119268844 (katanin p60 ATPase-containing subunit A-like 2)
- TRIDC4AG017810
- TRIDC7AG026030
- TRIDC3BG045610
- TRIDC5AG077350
- LOC119332362 (Inosine triphosphate pyrophosphatase family protein)
- LOC119290683 (14 kDa zinc-binding protein)
- LOC119335237 (probable apyrase 3)
- TRIDC3AG005040
- LOC119330944 (manganese-dependent ADP-ribose/CDP-alcohol diphosphatase-like)
- LOC119286249 (bifunctional bis(5'-adenosyl)-triphosphatase/adenylylsulfatase FHIT-like)
- LOC119347951 (probable apyrase 7)
- TRIDC7AG019910
- TRIDC4AG038040
- TRIDC4BG062440
- LOC119336348 (probable apyrase 6)
- TRIDC4AG057770
- LOC119311650 (manganese-dependent ADP-ribose/CDP-alcohol diphosphatase-like)
- LOC119287970 (spastin-like)
- LOC119282987 (probable apyrase 7)
- TRIDC2BG001960
- TRIDC6AG046280
- TRIDC7BG016600
- LOC119295523 (bifunctional bis(5'-adenosyl)-triphosphatase/adenylylsulfatase FHIT-like)
- LOC119355378 (ATPase GET3B-like)
- LOC119269040 (katanin p60 ATPase-containing subunit A-like 2)
- LOC119354879 (dCTP pyrophosphatase 1-like)
- TRIDC5AG075470
- LOC119365009 (dCTP pyrophosphatase 1-like)
- TRIDC5BG025530
- LOC119330288 (spastin-like)
